Xenobiotics metabolism in Lactococcus garvieae TB25
Subsystem of AGORA2 Lactococcus garvieae TB25, a genome-scale metabolic model of Lactococcus garvieae TB25, version 2.01. It holds 30 reactions and 25 genes.
Reactions are grouped by the subsystem they have in other AGORA2 strains.

reaction | equation | compartment | EC | gene rule | PMID
5-Amino-4-imidazole carboxylate synthase | 5-Aminoimidazole + Carbon dioxide <=> 4-Amino-5-imidazolecarboxylic acid + proton | cytoplasm | - | WP_019292501.1 | -
alcophosphamide:NAD+ oxidoreductase | Aldophosphamide + proton + Nicotinamide adenine dinucleotide - reduced <=> Alcophosphamide + Nicotinamide adenine dinucleotide | cytoplasm | - | KS7_RS0106335 or KS7_RS0106755 or KS7_RS0107395 or WP_029343534.1 or WP_034999378.1 | -
2-carboxybenzaldehyde dehydrogenase | Water + Nicotinamide adenine dinucleotide + o-Formylbenzoic acid <=> 2 proton + Nicotinamide adenine dinucleotide - reduced + Phthalate | cytoplasm | - | WP_017370978.1 or KS7_RS0106660 | -
3-Carboxy-2-hydroxymuconate semialdehyde decarboxylase | 2-Hydroxymuconate semialdehyde + Carbon dioxide <=> 3-Carboxy-2-hydroxymuconate semialdehyde + proton | cytoplasm | - | WP_019292501.1 | -
Bis(4-chlorophenyl)methane carboxylase | Bis(4-chlorophenyl)methane + Carbon dioxide <=> Bis(4-chlorophenyl)acetate + proton | cytoplasm | - | WP_019292501.1 | -
cis-3-Chloro-2-propene-1-ol:NAD+ oxidoreductase | cis-3-Chloro-2-propene-1-ol + Nicotinamide adenine dinucleotide <=> cis-3-Chloroallyl aldehyde + proton + Nicotinamide adenine dinucleotide - reduced | cytoplasm | - | KS7_RS0106755 or KS7_RS0106335 or KS7_RS0107395 or WP_034999378.1 or WP_029343534.1 | -
Cyromazine hydrolase | Cyclopropylmelamine + Water + proton <=> N-Cyclopropylammeline + Ammonium | cytoplasm | - | KS7_RS0107240 or I6G86_RS07405 | -
N-Cyclopropylammeline Hydrolase | N-Cyclopropylammeline + Water + proton <=> N-Cyclopropylammelide + Ammonium | cytoplasm | - | KS7_RS0107240 or I6G86_RS07405 | -
N-Cyclopropylammelide Hydrolase | N-Cyclopropylammelide + Water + proton <=> Cyanuric acid + Cyclopropylamine | cytoplasm | - | I6G86_RS07405 or KS7_RS0107240 | -
Cephalosporin-C acetylhdrolase | Cephalosporin C + Water <=> Acetate + Deacetylcephalosporin C + proton | cytoplasm | - | WP_019291692.1 | -
Dichloromethane chloride-lyase (chloride-hydrolysing) | Dichloromethane + Water <=> 2 Hydrochloric Acid + formaldehyde | cytoplasm | - | I6G86_RS00650 or KS7_RS0109035 | -
formaldehyde:NAD+ oxidoreductase (mycothiol-formylating) | formaldehyde + Mycothiol + Nicotinamide adenine dinucleotide <=> proton + Nicotinamide adenine dinucleotide - reduced + S-Formylmycothiol | cytoplasm | - | WP_017370978.1 or KS7_RS0106660 | -
5-deoxy-5-fluorocytidine aminohydrolase | 5-Deoxy-5-fluorocytidine + Water + proton <=> 5-Deoxy-5-fluorouridine + Ammonium | cytoplasm | - | KS7_RS0104925 | -
N-Formimino-L-aspartate hydroxylase | N-Formimino-L-aspartate <=> Water + Imidazolone acetate | cytoplasm | - | KS7_RS0107065 | -
5-fluorouridine monophosphate:diphosphate phospho-alpha-D-ribosyl-transferase | 5-Fluorouracil + proton + 5-Phospho-alpha-D-ribose 1-diphosphate <=> 5-Fluorouridine monophosphate + Diphosphate | cytoplasm | - | WP_019335534.1 or WP_019292771.1 or KS7_RS0103530 | -
2-Hydroxy-cyclohexan-1-one amidohydrolase | epsilon-Caprolactam + Water <=> 6-Aminohexanoate | cytoplasm | - | KS7_RS0107065 | -
2-Hydroxyisophthalate Decarboxylase | proton + 2-Hydroxy-1,3-benzenedicarboxylic acid <=> Carbon dioxide + Salicylic acid, o-Hydroxybenzoic acid | cytoplasm | - | WP_019292501.1 | -
Trichloroethanol:NAD+ Oxidoreductase | Chloral Hydrate + proton + Nicotinamide adenine dinucleotide - reduced => Trichloroethanol + Water + Nicotinamide adenine dinucleotide | cytoplasm | 1.1.1.1 | KS7_RS0106335 or KS7_RS0106755 or WP_029343534.1 or WP_034999378.1 or KS7_RS0107395 | -
4-Hydroxymethylsalicylaldehyde: NAD+ Oxidoreductase | 2-Hydroxy-4-hydroxymethyl-benzaldehyde + Water + Nicotinamide adenine dinucleotide <=> 4-Hydroxymethylsalicylate + 2 proton + Nicotinamide adenine dinucleotide - reduced | cytoplasm | - | KS7_RS0106660 or WP_017370978.1 | -
1-Hydroxy-2-naphthaldehyde: NAD+ Oxidoreductase | 1-Hydroxy-2-naphthaldehyde + Water + Nicotinamide adenine dinucleotide <=> 1-Hydroxy-2-naphthoate + 2 proton + Nicotinamide adenine dinucleotide - reduced | cytoplasm | - | WP_017370978.1 or KS7_RS0106660 | -
4-hydroxy-5-phenyltetrahydro-1,3-oxazin-2-one:NAD+ oxidoreductase | 4-Hydroxy-5-phenyltetrahydro-1,3-oxazin-2-one + Nicotinamide adenine dinucleotide <=> 5-Phenyl-1,3-oxazinane-2,4-dione + proton + Nicotinamide adenine dinucleotide - reduced | cytoplasm | - | KS7_RS0106335 or KS7_RS0106755 or KS7_RS0107395 or WP_029343534.1 or WP_034999378.1 | -
ATP:5-methyldeoxycytidine-5-phosphate phosphotransferase | ATP + Deoxy-5-methylcytidylate <=> 5-Methyldeoxycytidine diphosphate + ADP | cytoplasm | - | WP_019292238.1 | -
3-Methylsalicylaldehyde: NAD+ Oxidoreductase | Water + 2-Hydroxy-3-methylbenzaldehyde + Nicotinamide adenine dinucleotide <=> 3-Methylsalicylate + 2 proton + Nicotinamide adenine dinucleotide - reduced | cytoplasm | - | KS7_RS0106660 or WP_017370978.1 | -
1-Naphthaldehyde: NAD+ Oxidoreductase | 1-Naphthaldehyde + Water + Nicotinamide adenine dinucleotide <=> alpha-Naphthoic acid + 2 proton + Nicotinamide adenine dinucleotide - reduced | cytoplasm | - | KS7_RS0106660 or WP_017370978.1 | -
2-Naphthaldehyde: NAD+ Oxidoreductase | 2-Naphthaldehyde + Water + Nicotinamide adenine dinucleotide <=> beta-Naphthoic acid + 2 proton + Nicotinamide adenine dinucleotide - reduced | cytoplasm | - | WP_017370978.1 or KS7_RS0106660 | -
2-phenyl-1,3-propanediol monocarbamate:NAD+ oxidoreductase | 2-Phenyl-1,3-propanediol monocarbamate + Nicotinamide adenine dinucleotide <=> 3-Carbamoyl-2-phenylpropionaldehyde + proton + Nicotinamide adenine dinucleotide - reduced | cytoplasm | - | KS7_RS0106335 or KS7_RS0106755 or WP_029343534.1 or WP_034999378.1 or KS7_RS0107395 | -
ATP:streptomycin 6-phosphotransferase | ATP + Streptomycin <=> ADP + Streptomycin 6-phosphate | cytoplasm | - | KS7_RS0101600 or WP_019292455.1 | -
trans-3-Chloro-2-propene-1-ol:NAD+ oxidoreductase | Nicotinamide adenine dinucleotide + trans-3-Chloro-2-propene-1-ol <=> proton + Nicotinamide adenine dinucleotide - reduced + trans-3-Chloroallyl aldehyde | cytoplasm | - | KS7_RS0107395 or WP_029343534.1 or WP_034999378.1 or KS7_RS0106335 or KS7_RS0106755 | -
6-thioinosine 5-monophosphate:NAD+ oxidoreductase | 6-Thioinosine 5-monophosphate + Water + Nicotinamide adenine dinucleotide <=> 6-Thioxanthine 5-monophosphate + proton + Nicotinamide adenine dinucleotide - reduced | cytoplasm | - | guaB | -
ATP:viomycin O-phosphotransferase | ATP + Viomycin <=> ADP + proton + O-Phosphoviomycin | cytoplasm | - | WP_019292558.1 or KS7_RS0101340 or WP_019292903.1 | -

Genes: WP_019292501.1, KS7_RS0106335, KS7_RS0106755, KS7_RS0107395, WP_029343534.1, WP_034999378.1, WP_017370978.1, KS7_RS0106660, KS7_RS0107240, I6G86_RS07405, WP_019291692.1, I6G86_RS00650, KS7_RS0109035, KS7_RS0104925, KS7_RS0107065, WP_019335534.1, WP_019292771.1, KS7_RS0103530, WP_019292238.1, KS7_RS0101600, WP_019292455.1, guaB, WP_019292558.1, KS7_RS0101340, WP_019292903.1